# Vancomycin resistance - Sphingosinicella microcystinivorans
KEGG pathway smic01502
Organism: Sphingosinicella microcystinivorans (Prokaryotes > Bacteria > Alphaproteobacteria > Sphingosinicella)
Projected from a reference pathway through KEGG orthologs, so not all of it need apply to this organism.
Class: Human Diseases > Drug resistance: antimicrobial

[Genes]
SmB9_23660: hypothetical protein [K01921; EC 6.3.2.4]
ddl (SmB9_35310): D-alanine--D-alanine ligase [K01921; EC 6.3.2.4]
SmB9_38060: alanine racemase [K01775; EC 5.1.1.1]
alr_2 (SmB9_35780): alanine racemase, biosynthetic [K01775; EC 5.1.1.1]
SmB9_17740: alanine racemase [K01775; EC 5.1.1.1]
murF (SmB9_35380): UDP-N-acetylmuramoyl-tripeptide--D-alanyl-D-alanine ligase [K01929; EC 6.3.2.10]
mraY (SmB9_35370): phospho-N-acetylmuramoyl-pentapeptide-transferase [K01000; EC 2.7.8.13]
murG (SmB9_35340): UDP-N-acetylglucosamine--N-acetylmuramyl-(pentapeptide) pyrophosphoryl-undecaprenol N-acetylglucosamine transferase [K02563; EC 2.4.1.227]
